Organism: Sphingomonas psychrotolerans. Proteins placed by automatic annotation (unreviewed entries).

Other members. Genes: efp (CVN68_04335, A0A2K8MJC6)

Pathway: polypeptide chain elongation (protein biosynthesis) in Sphingomonas psychrotolerans.
